A0A0G2JYE6
Organism: Rattus norvegicus (translated from human by orthology)
Evidence: text mining, prediction, high-throughput screens or automatic expansion of pathway diagrams; not curated as such by hand
Identifier: A0A0G2JYE6

Text-mined or predicted regulation:
- A6I6V7 induces transcription of A0A0G2JYE6 [ExTRI; PMID 16280598]
- Hand1 (Heart- and neural crest derivatives-expressed protein 1) induces transcription of A0A0G2JYE6 [ExTRI; PMID 16280598]
- Hand2 (Heart- and neural crest derivatives-expressed protein 2) induces transcription of A0A0G2JYE6 [ExTRI; PMID 16280598]
- Tlx2 induces transcription of A0A0G2JYE6 [ExTRI; PMID 17505528]
- Transcription factors without a cited paper, each regulates transcription of A0A0G2JYE6: A0A8I5ZMQ8, Egr1, Gata2 [PAZAR, DoRothEA confidence D]; Suz12, Tcf12 [ENCODE-proximal]